Pathway: Secondary bile acid biosynthesis - Escherichia coli BL21(DE3)
KEGG pathway ebl00121
Organism: Escherichia coli BL21(DE3) (Prokaryotes > Bacteria > Enterobacteria > Escherichia)
The steps and any description are KEGG's general ones. This genome's genes are matched to them by orthology.
Class: Metabolism > Lipid metabolism

## Genes
  hdhA (ECD_01588): 7-alpha-hydroxysteroid dehydrogenase, NAD-dependent [K00076; EC 1.1.1.159]
